A KEGG organism pathway
Organism: Maritalea myrionectae (Prokaryotes > Bacteria > Alphaproteobacteria > Maritalea)
The steps and any description are KEGG's general ones. This genome's genes are matched to them by orthology.

[Reactions]
  Succinate + Quinone => Fumarate + Hydroquinone. Quinone + Succinate <=> Hydroquinone + Fumarate (R02164, EC 1.3.5.1). Catalysed by succinate dehydrogenase flavoprotein subunit: MXMO3_00446; succinate dehydrogenase iron-sulfur subunit: MXMO3_00449; succinate dehydrogenase cytochrome b subunit: MXMO3_00444; succinate dehydrogenase membrane anchor subunit: MXMO3_00445.
  Ubiquinone + NADH + H+ => Ubiquinol + NAD+. Ubiquinone + NADH + H+ + 4 H+ <=> Ubiquinol + NAD+ + 4 H+ (R11945, EC 7.1.1.2). Catalysed by NADH-quinone oxidoreductase subunit A: MXMO3_02035; NADH-quinone oxidoreductase subunit B: MXMO3_02036; NADH-quinone oxidoreductase subunit C: MXMO3_02037; NADH-quinone oxidoreductase subunit D: MXMO3_02038; NADH-quinone oxidoreductase subunit E: MXMO3_02039; NADH-quinone oxidoreductase subunit F: MXMO3_02041; NADH-quinone oxidoreductase subunit G: MXMO3_02042; NADH-quinone oxidoreductase subunit H: MXMO3_02043; NADH-quinone oxidoreductase subunit I: MXMO3_02044; NADH-quinone oxidoreductase subunit J: MXMO3_02045; NADH-quinone oxidoreductase subunit K: MXMO3_02046; NADH-quinone oxidoreductase subunit L: MXMO3_02047; NADH-quinone oxidoreductase subunit M: MXMO3_02048; NADH-quinone oxidoreductase subunit N: MXMO3_02049.

[Other genes on the map]
  MXMO3_01255: quinol--cytochrome-c reductase [K00411; EC 7.1.1.8]
  MXMO3_01256: cytochrome b [K00412]
  MXMO3_01257: cytochrome c1 [K00413]
  MXMO3_02775: protoheme IX farnesyltransferase [K02257; EC 2.5.1.141]
  MXMO3_02772: cytochrome-c oxidase [K02276; EC 7.1.1.9]
  MXMO3_02776: cytochrome-c oxidase [K02274; EC 7.1.1.9]
  MXMO3_02777: cytochrome-c oxidase [K02275; EC 7.1.1.9]
  MXMO3_02773: cytochrome c oxidase assembly protein CtaG [K02258]
  MXMO3_02263: heme A synthase [K02259; EC 1.17.99.9]
  MXMO3_00363: cytochrome-c oxidase [K00404; EC 7.1.1.9]
  MXMO3_03595: cytochrome-c oxidase [K00404; EC 7.1.1.9]
  MXMO3_00364: hypothetical protein [K00405]
  MXMO3_03594: hypothetical protein [K00405]
  MXMO3_00365: hypothetical protein [K00407]
  MXMO3_03593: hypothetical protein [K00407]
  MXMO3_00366: cbb3-type cytochrome c oxidase subunit FixP [K00406]
  MXMO3_03592: cbb3-type cytochrome c oxidase subunit CcoP [K00406]
  MXMO3_03101: cytochrome c like protein [K08738]
  MXMO3_01364: cytochrome c2 [K08738]
  MXMO3_00468: H(+)-transporting two-sector ATPase [K02111; EC 7.1.2.2, 7.2.2.1]
  MXMO3_00470: H(+)-transporting two-sector ATPase [K02112; EC 7.1.2.2, 7.2.2.1]
  MXMO3_00469: ATP synthase gamma chain [K02115]
  MXMO3_00467: ATP synthase subunit delta [K02113]
  MXMO3_00471: ATP synthase epsilon chain [K02114]
  MXMO3_02750: ATP synthase subunit [K02108]
  MXMO3_02752: ATP synthase subunit b [K02109]
  MXMO3_02753: ATP synthase subunit [K02109]
  MXMO3_02751: ATP synthase subunit 9, mitochondrial [K02110]
  MXMO3_00425: inorganic diphosphatase [K01507; EC 3.6.1.1]
  MXMO3_01963: polyphosphate kinase [K00937; EC 2.7.4.1]
  MXMO3_03025: polyphosphate kinase [K22468; EC 2.7.4.34]

This pathway is Oxidative phosphorylation - Maritalea myrionectae.
KEGG pathway mmyr00190
Class: Metabolism > Energy metabolism

[Modules complete in this genome]
  Cytochrome c oxidase, cbb3-type (M00156)
  NADH:quinone oxidoreductase, prokaryotes (M00144)
  Succinate dehydrogenase, prokaryotes (M00149)
  Cytochrome bc1 complex respiratory unit (M00151)
  Cytochrome c oxidase, prokaryotes (M00155)
  F-type ATPase, prokaryotes and chloroplasts (M00157)
